Organism: Niveomyces insectorum RCEF 264. Proteins placed by automatic annotation (unreviewed entries).

Member: phosphatidylethanolamine N-methyltransferase (EC 2.1.1.17). Genes: SPI_07633 (A0A167PG95)
  a 1,2-diacyl-sn-glycero-3-phosphoethanolamine + S-adenosyl-L-methionine = a 1,2-diacyl-sn-glycero-3-phospho-N-methylethanolamine + S-adenosyl-L-homocysteine + H(+) [RHEA:11164]
Member: phosphatidyl-N-methylethanolamine N-methyltransferase (EC 2.1.1.71). Genes: SPI_01924 (A0A167ZCI7)
  a 1,2-diacyl-sn-glycero-3-phospho-N-methylethanolamine + S-adenosyl-L-methionine = a 1,2-diacyl-sn-glycero-3-phospho-N,N-dimethylethanolamine + S-adenosyl-L-homocysteine + H(+) [RHEA:32735]
  a 1,2-diacyl-sn-glycero-3-phospho-N,N-dimethylethanolamine + S-adenosyl-L-methionine = a 1,2-diacyl-sn-glycero-3-phosphocholine + S-adenosyl-L-homocysteine + H(+) [RHEA:32739]

Pathway: phosphatidylcholine biosynthesis (phospholipid metabolism) in Niveomyces insectorum RCEF 264.
